Target: Bend6
Organism: Rattus norvegicus (translated from human by orthology)
Evidence: text mining, prediction, high-throughput screens or automatic expansion of pathway diagrams; not curated as such by hand
Identifier: A0A0G2K8T8

Text-mined or predicted regulation:
Transcription factors without a cited paper, each regulates transcription of Bend6: A0A8I5ZMQ8, A6IHU9, Egr1, Foxa1, Gata3, Tfap2c [PAZAR, DoRothEA confidence D]